A KEGG organism pathway
Organism: Ensifer canadensis (Prokaryotes > Bacteria > Alphaproteobacteria > Ensifer)
Projected from a reference pathway through KEGG orthologs, so not all of it need apply to this organism.

## Genes
- nth (J3R84_18290): endonuclease III [K10773; EC 3.2.2.-, 4.2.99.18]
- ung (J3R84_15760): uracil-DNA glycosylase [K03648; EC 3.2.2.27]
- J3R84_36105: uracil-DNA glycosylase [K03648; EC 3.2.2.27]
- mutY (J3R84_02915): A/G-specific adenine glycosylase [K03575; EC 3.2.2.31]
- J3R84_29550: DNA-3-methyladenine glycosylase [K03652; EC 3.2.2.21]
- mutM (J3R84_19570): bifunctional DNA-formamidopyrimidine glycosylase/DNA-(apurinic or apyrimidinic site) lyase [K10563; EC 3.2.2.23, 4.2.99.18]
- J3R84_14110: DNA-3-methyladenine glycosylase [K01247; EC 3.2.2.21]
- J3R84_02135: DNA-3-methyladenine glycosylase I [K01246; EC 3.2.2.20]
- J3R84_03750: uracil-DNA glycosylase [K21929; EC 3.2.2.27]
- xth (J3R84_06365): exodeoxyribonuclease III [K01142; EC 3.1.11.2]
- J3R84_16955: exodeoxyribonuclease III [K01142; EC 3.1.11.2]
- xth (J3R84_35865): exodeoxyribonuclease III [K01142; EC 3.1.11.2]
- polA (J3R84_18425): DNA polymerase I [K02335; EC 2.7.7.7]
- recJ (J3R84_06570): single-stranded-DNA-specific exonuclease RecJ [K07462; EC 3.1.-.-]
- ligA (J3R84_11040): NAD-dependent DNA ligase LigA [K01972; EC 6.5.1.2]

This pathway is Base excision repair - Ensifer canadensis.
KEGG pathway ecaa03410
Class: Genetic Information Processing > Replication and repair

Base excision repair (BER) is the predominant DNA damage repair pathway for the processing of small base lesions, derived from oxidation and alkylation damages. BER is normally defined as DNA repair initiated by lesion-specific DNA glycosylases and completed by either of the two sub-pathways: short-patch BER where only one nucleotide is replaced and long-patch BER where 2-13 nucleotides are replaced. Each sub-pathway of BER relies on the formation of protein complexes that assemble at the site of the DNA lesion and facilitate repair in a coordinated fashion. This process of complex formation appears to provide an increase in specificity and efficiency to the BER pathway, thereby facilitating the maintenance of genome integrity by preventing the accumulation of highly toxic repair intermediates.
